Organism: Pseudomonas protegens CHA0. Proteins placed by automatic annotation (unreviewed entries).

Sub-pathway: (S)-tetrahydrodipicolinate from L-aspartate
Step 1 of 4: aspartate kinase (EC 2.7.2.4). Genes: lysC (PFLCHA0_c45770, A0A2C9ES38)
  L-aspartate + ATP = 4-phospho-L-aspartate + ADP [RHEA:23776]
Step 2 of 4: aspartate-semialdehyde dehydrogenase (EC 1.2.1.11). Genes: asd (PFLCHA0_c21140, A0A2C9EJQ0)
  L-aspartate 4-semialdehyde + phosphate + NADP(+) = 4-phospho-L-aspartate + NADPH + H(+) [RHEA:24284]
Step 3 of 4: 4-hydroxy-tetrahydrodipicolinate synthase (EC 4.3.3.7). Genes: dapA3 (PFLCHA0_c14930, A0A2C9EI08), dapA4 (PFLCHA0_c33500, A0A2C9EN80)
  L-aspartate 4-semialdehyde + pyruvate = (2S,4S)-4-hydroxy-2,3,4,5-tetrahydrodipicolinate + H2O + H(+) [RHEA:34171]
Step 4 of 4: 4-hydroxy-tetrahydrodipicolinate reductase (EC 1.17.1.8). Genes: dapB (PFLCHA0_c08430, A0A2C9EG62)
  (S)-2,3,4,5-tetrahydrodipicolinate + NADP(+) + H2O = (2S,4S)-4-hydroxy-2,3,4,5-tetrahydrodipicolinate + NADPH + H(+) [RHEA:35331]
  (S)-2,3,4,5-tetrahydrodipicolinate + NAD(+) + H2O = (2S,4S)-4-hydroxy-2,3,4,5-tetrahydrodipicolinate + NADH + H(+) [RHEA:35323]

Sub-pathway: LL-2,6-diaminopimelate from (S)-tetrahydrodipicolinate (succinylase route)
Step 1 of 3: 2,3,4,5-tetrahydropyridine-2,6-dicarboxylate N-succinyltransferase (EC 2.3.1.117). Genes: dapD (PFLCHA0_c11900, A0A2C9EH53)
  (S)-2,3,4,5-tetrahydrodipicolinate + succinyl-CoA + H2O = (S)-2-succinylamino-6-oxoheptanedioate + CoA [RHEA:17325]
Step 3 of 3: succinyl-diaminopimelate desuccinylase (EC 3.5.1.18). Genes: dapE (PFLCHA0_c11850, A0A2C9EH49)
  N-succinyl-(2S,6S)-2,6-diaminopimelate + H2O = (2S,6S)-2,6-diaminopimelate + succinate [RHEA:22608]

Sub-pathway: DL-2,6-diaminopimelate from LL-2,6-diaminopimelate
Step 1 of 1: diaminopimelate epimerase (EC 5.1.1.7). Genes: dapF1 (PFLCHA0_c26020, A0A2C9EL32), dapF2 (PFLCHA0_c59730, A0A2C9EVV6)
  (2S,6S)-2,6-diaminopimelate = meso-2,6-diaminopimelate [RHEA:15393]

Sub-pathway: L-lysine from DL-2,6-diaminopimelate
Step 1 of 1: diaminopimelate decarboxylase (EC 4.1.1.20). Genes: lysA1 (PFLCHA0_c23830, A0A2C9EKI5), lysA2 (PFLCHA0_c59720, A0A2C9EVL8)
  meso-2,6-diaminopimelate + H(+) = L-lysine + CO2 [RHEA:15101]

Pathway: L-lysine biosynthesis via DAP pathway (amino-acid biosynthesis) in Pseudomonas protegens CHA0.
